Pathway: Butanoate metabolism - Serratia ureilytica
KEGG pathway suri00650
Organism: Serratia ureilytica (Prokaryotes > Bacteria > Enterobacteria > Serratia)
Genes are placed on KEGG's reference pathway by orthology. The organism may not use every step.
Class: Metabolism > Carbohydrate metabolism

GABA (gamma-Aminobutyrate) shunt (module M00027, partly present)
1. L-Glutamate => 4-Aminobutanoate. Reaction R00261. No gene is listed for this step.
2. 4-Aminobutanoate <=> Succinate semialdehyde. 4-Aminobutanoate + 2-Oxoglutarate <=> Succinate semialdehyde + L-Glutamate (R01648, EC 2.6.1.19). Catalysed by 4-aminobutyrate aminotransferase: J0X03_02750.
3. Succinate semialdehyde => Succinate. Succinate semialdehyde + NAD+ + H2O <=> Succinate + NADH + H+ (R00713, EC 1.2.1.16). Catalysed by succinate-semialdehyde dehydrogenase / glutarate-semialdehyde dehydrogenase: J0X03_02755, gabD (J0X03_08475), J0X03_11300. Alternatively: Succinate semialdehyde + NADP+ + H2O <=> Succinate + NADPH + H+ (R00714, EC 1.2.1.16, 1.2.1.79). Catalysed by succinate-semialdehyde dehydrogenase / glutarate-semialdehyde dehydrogenase: J0X03_02755, gabD, J0X03_11300.

Further reactions
  Acetyl-CoA <=> Acetoacetyl-CoA. 2 Acetyl-CoA <=> CoA + Acetoacetyl-CoA (R00238, EC 2.3.1.9). Catalysed by acetyl-CoA C-acetyltransferase: J0X03_21270.
  Acetoacetate <=> (R)-3-Hydroxybutanoate. (R)-3-Hydroxybutanoate + NAD+ <=> Acetoacetate + NADH + H+ (R01361, EC 1.1.1.30). Catalysed by 3-hydroxybutyrate dehydrogenase: J0X03_21255.
  Succinate <=> Fumarate. Quinone + Succinate <=> Hydroquinone + Fumarate (R02164, EC 1.3.5.1). Catalysed by succinate dehydrogenase flavoprotein subunit: sdhA (J0X03_17690); succinate dehydrogenase iron-sulfur subunit: J0X03_17685; succinate dehydrogenase cytochrome b subunit: sdhC (J0X03_17700); succinate dehydrogenase membrane anchor subunit: sdhD (J0X03_17695); succinate dehydrogenase flavoprotein subunit: frdA (J0X03_22200); succinate dehydrogenase iron-sulfur subunit: J0X03_22205; succinate dehydrogenase subunit C: frdC (J0X03_22210); succinate dehydrogenase subunit D: frdD (J0X03_22215).
  (R)-Malate <=> Pyruvate. (R)-Malate + NAD+ <=> Pyruvate + CO2 + NADH + H+ (R00215, EC 1.1.1.83). Catalysed by tartrate dehydrogenase/decarboxylase / D-malate dehydrogenase: J0X03_03640.
  Pyruvate => Acetyl-CoA. Acetyl-CoA + Formate <=> CoA + Pyruvate (R00212, EC 2.3.1.54). Catalysed by formate C-acetyltransferase: pflB (J0X03_15275).
  Pyruvate => (S)-2-Acetolactate. (S)-2-Acetolactate + CO2 <=> 2 Pyruvate (R00226, EC 2.2.1.6). Catalysed by acetolactate synthase I/II/III large subunit: J0X03_00590, J0X03_03580, alsS (J0X03_06280), ilvI (J0X03_20445), ilvB (J0X03_20525); acetolactate synthase I/III small subunit: ilvN (J0X03_20440), ilvN (J0X03_20530); acetolactate synthase II small subunit: ilvM (J0X03_00595).
  (S)-2-Acetolactate => (R)-Acetoin. (S)-2-Acetolactate <=> (R)-Acetoin + CO2 (R02948, EC 4.1.1.5). Catalysed by acetolactate decarboxylase: budA (J0X03_06275).
  Diacetyl => (S)-Acetoin. Diacetyl + NADH + H+ <=> (S)-Acetoin + NAD+ (R09078, EC 1.1.1.304). Catalysed by meso-butanediol dehydrogenase / (S,S)-butanediol dehydrogenase / diacetyl reductase: J0X03_13590.
  (S)-Acetoin <=> (S,S)-Butane-2,3-diol. (S,S)-Butane-2,3-diol + NAD+ <=> (S)-Acetoin + NADH + H+ (R03707, EC 1.1.1.76). Catalysed by meso-butanediol dehydrogenase / (S,S)-butanediol dehydrogenase / diacetyl reductase: J0X03_13590.
  Pyruvate => Acetyl-CoA. 2 Reduced ferredoxin + Acetyl-CoA + CO2 + 2 H+ <=> 2 Oxidized ferredoxin + Pyruvate + CoA (R01196, EC 1.2.7.1). Catalysed by pyruvate-ferredoxin/flavodoxin oxidoreductase: nifJ (J0X03_10980).
  Butanal => Butanoyl-CoA. Butanal + CoA + NAD+ <=> Butanoyl-CoA + NADH + H+ (R01172, EC 1.2.1.10). Catalysed by acetaldehyde dehydrogenase / alcohol dehydrogenase: adhE (J0X03_10380).
  Crotonoyl-CoA => Butanoyl-CoA. Butanoyl-CoA + NAD+ <=> Crotonoyl-CoA + NADH + H+ (R01171, EC 1.3.1.44). Catalysed by enoyl-[acyl-carrier protein] reductase / trans-2-enoyl-CoA reductase (NAD+): J0X03_14135.
  Crotonoyl-CoA <=> (S)-3-Hydroxybutanoyl-CoA. (S)-3-Hydroxybutanoyl-CoA <=> Crotonoyl-CoA + H2O (R03026, EC 4.2.1.17). Catalysed by enoyl-CoA hydratase: J0X03_08555; 3-hydroxyacyl-CoA dehydrogenase / enoyl-CoA hydratase / 3-hydroxybutyryl-CoA epimerase: fadJ (J0X03_06615); 3-hydroxyacyl-CoA dehydrogenase / enoyl-CoA hydratase / 3-hydroxybutyryl-CoA epimerase / enoyl-CoA isomerase: fadB (J0X03_22745).
  (S)-3-Hydroxybutanoyl-CoA <=> Acetoacetyl-CoA. (S)-3-Hydroxybutanoyl-CoA + NAD+ <=> Acetoacetyl-CoA + NADH + H+ (R01975, EC 1.1.1.35). Catalysed by 3-hydroxyacyl-CoA dehydrogenase / enoyl-CoA hydratase / 3-hydroxybutyryl-CoA epimerase: fadJ; 3-hydroxyacyl-CoA dehydrogenase / enoyl-CoA hydratase / 3-hydroxybutyryl-CoA epimerase / enoyl-CoA isomerase: fadB.
  (S)-3-Hydroxybutanoyl-CoA <=> Acetoacetyl-CoA. (S)-3-Hydroxybutanoyl-CoA + NADP+ <=> Acetoacetyl-CoA + NADPH + H+ (R01976, EC 1.1.1.157). Catalysed by 3-hydroxybutyryl-CoA dehydrogenase: J0X03_08545, J0X03_14810, J0X03_21265.
  (S)-3-Hydroxybutanoyl-CoA <=> (R)-3-Hydroxybutanoyl-CoA (R03276, EC 5.1.2.3). Catalysed by 3-hydroxyacyl-CoA dehydrogenase / enoyl-CoA hydratase / 3-hydroxybutyryl-CoA epimerase: fadJ; 3-hydroxyacyl-CoA dehydrogenase / enoyl-CoA hydratase / 3-hydroxybutyryl-CoA epimerase / enoyl-CoA isomerase: fadB.
  Maleic acid <=> Fumarate (R01087, EC 5.2.1.1). Catalysed by maleate isomerase: J0X03_12380.
  meso-2,3-Butanediol <=> (R)-Acetoin. meso-2,3-Butanediol + NAD+ <=> (R)-Acetoin + NADH + H+ (R10505, EC 1.1.1.-). Catalysed by meso-butanediol dehydrogenase / (S,S)-butanediol dehydrogenase / diacetyl reductase: J0X03_13590.

Other genes on the map
  J0X03_21280: CoA transferase subunit
  J0X03_21275: CoA transferase subunit
